Organism: Rivularia PCC 7116, genome GCF_000316665.1 (Cyanobacteriota); 11 of 21 orthologous groups of one pathway present.

- SUI1, Translation initiation factor 1 (eIF-1/SUI1) (COG0023): RIV7116_RS15725 (WP_015119289.1, 114 aa)
- TufA, Translation elongation factor EF-Tu, a GTPase (COG0050): RIV7116_RS05160 (WP_015117213.1, 409 aa)
- Pth, Peptidyl-tRNA hydrolase (COG0193; EC 3.1.1.29): RIV7116_RS09240 (WP_015118029.1, 219 aa)
- PrfA, Protein chain release factor RF1 (COG0216): RIV7116_RS12900 (WP_015118744.1, 365 aa)
- Efp, Translation elongation factor P (EF-P)/translation initiation factor 5A (eIF-5A) (COG0231): RIV7116_RS31285 (WP_044292569.1, 188 aa)
- Tsf, Translation elongation factor EF-Ts (COG0264): RIV7116_RS20370 (WP_015120200.1, 313 aa), RIV7116_RS36210 (WP_256380830.1, 44 aa)
- InfC, Translation initiation factor IF-3 (COG0290): RIV7116_RS06050 (WP_015117393.1, 177 aa)
- FusA, Translation elongation factor EF-G, a GTPase (COG0480): RIV7116_RS05165 (WP_015117214.1, 693 aa), RIV7116_RS09385 (WP_015118058.1, 690 aa), RIV7116_RS19510 (WP_015120034.1, 673 aa), RIV7116_RS30460 (WP_015122190.1, 695 aa)
- InfB, Translation initiation factor IF-2, a GTPase (COG0532): RIV7116_RS06680 (WP_015117520.1, 1047 aa)
- PrfB, Protein chain release factor PrfB (COG1186): RIV7116_RS20100 (WP_157229306.1, 371 aa), RIV7116_RS20105 (WP_256380847.1, 332 aa), RIV7116_RS31795 (WP_015122455.1, 137 aa)
- PrfC, Peptide chain release factor RF-3 (COG4108): RIV7116_RS07825 (WP_015117750.1, 539 aa)
Not found in this genome: InfA (COG0361), SUI2 (COG1093), GCD2 (COG1184), eRF1 (COG1503), GCD7 (COG1601), TIF6 (COG1976), EFB1 (COG2092), SelB (COG3276), TEF1 (COG5256), GCD11 (COG5257)

Pathway or system: Translation factors.
